L-serine biosynthesis in Listeria monocytogenes EGD-e

Class: Amino-acid biosynthesis. Proteins placed by automatic annotation (unreviewed entries).

Sub-pathway: L-serine from 3-phospho-D-glycerate
Step 1 of 3: phosphoglycerate dehydrogenase (EC 1.1.1.95); 2-oxoglutarate reductase (EC 1.1.1.399). Genes: lmo2824 (Q8Y3L1)
  (2R)-3-phosphoglycerate + NAD(+) = 3-phosphooxypyruvate + NADH + H(+) [RHEA:12641]
  (R)-2-hydroxyglutarate + NAD(+) = 2-oxoglutarate + NADH + H(+) [RHEA:49612]
